Pathway: Fatty acid biosynthesis - Chryseobacterium gambrini
KEGG pathway cgam00061
Organism: Chryseobacterium gambrini (Prokaryotes > Bacteria > Bacteroidota > Chryseobacterium)
Projected from a reference pathway through KEGG orthologs, so not all of it need apply to this organism.
Only part of this genome's gene assignments is listed here.
Class: Metabolism > Lipid metabolism

Fatty acid biosynthesis, elongation (module M00083, complete in this genome)
1) Acetyl-[acyl-carrier protein] + Malonyl-[acyl-carrier protein] => Acetoacetyl-[acp]. Acetyl-[acyl-carrier protein] + Malonyl-[acyl-carrier protein] <=> Acetoacetyl-[acp] + CO2 + Acyl-carrier protein (R04355, EC 2.3.1.41). Catalysed by 3-oxoacyl-[acyl-carrier-protein] synthase I: PFY09_11355.
2) Acetoacetyl-[acp] <=> (3R)-3-Hydroxybutanoyl-[acyl-carrier protein]. (3R)-3-Hydroxybutanoyl-[acyl-carrier protein] + NADP+ <=> Acetoacetyl-[acp] + NADPH + H+ (R04533, EC 1.1.1.100). Catalysed by 3-oxoacyl-[acyl-carrier protein] reductase: fabG (PFY09_11360), fabG (PFY09_12835).
3) (3R)-3-Hydroxybutanoyl-[acyl-carrier protein] <=> But-2-enoyl-[acyl-carrier protein]. Reaction R04428.
4) But-2-enoyl-[acyl-carrier protein] <=> Butyryl-[acp]. Reaction R04429 or R04430.
5) Butyryl-[acp] + Malonyl-[acyl-carrier protein] => 3-Oxohexanoyl-[acp]. Butyryl-[acp] + Malonyl-[acyl-carrier protein] <=> 3-Oxohexanoyl-[acp] + CO2 + Acyl-carrier protein (R04952, EC 2.3.1.41). Catalysed by 3-oxoacyl-[acyl-carrier-protein] synthase I: PFY09_11355.
6) 3-Oxohexanoyl-[acp] <=> (3R)-3-Hydroxyhexanoyl-[acyl-carrier protein]. (3R)-3-Hydroxyhexanoyl-[acyl-carrier protein] + NADP+ <=> 3-Oxohexanoyl-[acp] + NADPH + H+ (R04953, EC 1.1.1.100). Catalysed by 3-oxoacyl-[acyl-carrier protein] reductase: fabG.
7) (3R)-3-Hydroxyhexanoyl-[acyl-carrier protein] <=> trans-Hex-2-enoyl-[acp]. Reaction R04954.
8) trans-Hex-2-enoyl-[acp] <=> Hexanoyl-[acp]. Reaction R04955 or R04956.
9) Hexanoyl-[acp] + Malonyl-[acyl-carrier protein] => 3-Oxooctanoyl-[acp]. Hexanoyl-[acp] + Malonyl-[acyl-carrier protein] <=> 3-Oxooctanoyl-[acp] + CO2 + Acyl-carrier protein (R04957, EC 2.3.1.41). Catalysed by 3-oxoacyl-[acyl-carrier-protein] synthase I: PFY09_11355.
10) 3-Oxooctanoyl-[acp] <=> (3R)-3-Hydroxyoctanoyl-[acyl-carrier protein]. (3R)-3-Hydroxyoctanoyl-[acyl-carrier protein] + NADP+ <=> 3-Oxooctanoyl-[acp] + NADPH + H+ (R04536, EC 1.1.1.100). Catalysed by 3-oxoacyl-[acyl-carrier protein] reductase: fabG.
11) (3R)-3-Hydroxyoctanoyl-[acyl-carrier protein] <=> trans-Oct-2-enoyl-[acp]. Reaction R04537.
12) trans-Oct-2-enoyl-[acp] <=> Octanoyl-[acp]. Reaction R04958 or R04959.
13) Octanoyl-[acp] + Malonyl-[acyl-carrier protein] => 3-Oxodecanoyl-[acp]. Octanoyl-[acp] + Malonyl-[acyl-carrier protein] <=> 3-Oxodecanoyl-[acp] + CO2 + Acyl-carrier protein (R04960, EC 2.3.1.41). Catalysed by 3-oxoacyl-[acyl-carrier-protein] synthase I: PFY09_11355.
14) 3-Oxodecanoyl-[acp] <=> (3R)-3-Hydroxydecanoyl-[acyl-carrier protein]. (3R)-3-Hydroxydecanoyl-[acyl-carrier protein] + NADP+ <=> 3-Oxodecanoyl-[acp] + NADPH (R04534, EC 1.1.1.100). Catalysed by 3-oxoacyl-[acyl-carrier protein] reductase: fabG.
15) (3R)-3-Hydroxydecanoyl-[acyl-carrier protein] <=> trans-Dec-2-enoyl-[acp]. Reaction R04535.
16) trans-Dec-2-enoyl-[acp] <=> Decanoyl-[acp]. Reaction R04961 or R04962.
17) Decanoyl-[acp] + Malonyl-[acyl-carrier protein] => 3-Oxododecanoyl-[acp]. Decanoyl-[acp] + Malonyl-[acyl-carrier protein] <=> 3-Oxododecanoyl-[acp] + CO2 + Acyl-carrier protein (R04963, EC 2.3.1.41). Catalysed by 3-oxoacyl-[acyl-carrier-protein] synthase I: PFY09_11355.
18) 3-Oxododecanoyl-[acp] <=> (3R)-3-Hydroxydodecanoyl-[acyl-carrier protein]. (3R)-3-Hydroxydodecanoyl-[acyl-carrier protein] + NADP+ <=> 3-Oxododecanoyl-[acp] + NADPH + H+ (R04964, EC 1.1.1.100). Catalysed by 3-oxoacyl-[acyl-carrier protein] reductase: fabG.
19) (3R)-3-Hydroxydodecanoyl-[acyl-carrier protein] <=> trans-Dodec-2-enoyl-[acp]. Reaction R04965.
20) trans-Dodec-2-enoyl-[acp] <=> Dodecanoyl-[acyl-carrier protein]. Reaction R04724 or R04725.
21) Dodecanoyl-[acyl-carrier protein] + Malonyl-[acyl-carrier protein] => 3-Oxotetradecanoyl-[acp]. Dodecanoyl-[acyl-carrier protein] + Malonyl-[acyl-carrier protein] <=> 3-Oxotetradecanoyl-[acp] + CO2 + Acyl-carrier protein (R04726, EC 2.3.1.41). Catalysed by 3-oxoacyl-[acyl-carrier-protein] synthase I: PFY09_11355.
22) 3-Oxotetradecanoyl-[acp] <=> (3R)-3-Hydroxytetradecanoyl-[acyl-carrier protein]. (3R)-3-Hydroxytetradecanoyl-[acyl-carrier protein] + NADP+ <=> 3-Oxotetradecanoyl-[acp] + NADPH + H+ (R04566, EC 1.1.1.100). Catalysed by 3-oxoacyl-[acyl-carrier protein] reductase: fabG.
23) (3R)-3-Hydroxytetradecanoyl-[acyl-carrier protein] <=> trans-Tetradec-2-enoyl-[acp]. Reaction R04568.
24) trans-Tetradec-2-enoyl-[acp] <=> Tetradecanoyl-[acp]. Reaction R04966 or R04967.
25) Tetradecanoyl-[acp] + Malonyl-[acyl-carrier protein] => 3-Oxohexadecanoyl-[acp]. Tetradecanoyl-[acp] + Malonyl-[acyl-carrier protein] <=> 3-Oxohexadecanoyl-[acp] + CO2 + Acyl-carrier protein (R04968, EC 2.3.1.41). Catalysed by 3-oxoacyl-[acyl-carrier-protein] synthase I: PFY09_11355.
26) 3-Oxohexadecanoyl-[acp] <=> (3R)-3-Hydroxypalmitoyl-[acyl-carrier protein]. (3R)-3-Hydroxypalmitoyl-[acyl-carrier protein] + NADP+ <=> 3-Oxohexadecanoyl-[acp] + NADPH + H+ (R04543, EC 1.1.1.100). Catalysed by 3-oxoacyl-[acyl-carrier protein] reductase: fabG.
27) (3R)-3-Hydroxypalmitoyl-[acyl-carrier protein] <=> trans-Hexadec-2-enoyl-[acp]. Reaction R04544.
28) trans-Hexadec-2-enoyl-[acp] <=> Hexadecanoyl-[acp]. Reaction R04969 or R04970.

Further reactions
- Acetyl-CoA <=> Malonyl-CoA. ATP + Acetyl-CoA + HCO3- <=> ADP + Orthophosphate + Malonyl-CoA (R00742, EC 6.4.1.2). Catalysed by acetyl-CoA carboxylase, biotin carboxylase subunit: accC (PFY09_10650); acetyl-CoA carboxylase carboxyl transferase subunit beta: accD (PFY09_12475); acetyl-CoA carboxylase biotin carboxyl carrier protein: accB (PFY09_10645).
- Hexadecanoic acid => Palmitoyl-CoA. ATP + Hexadecanoic acid + CoA <=> AMP + Palmitoyl-CoA + Diphosphate (R01280, EC 6.2.1.3). Catalysed by long-chain-fatty-acid---CoA ligase: PFY09_19675.
- Acyl-[acyl-carrier protein] + Malonyl-[acyl-carrier protein] => 3-Oxoacyl-[acyl-carrier protein]. Acyl-[acyl-carrier protein] + Malonyl-[acyl-carrier protein] <=> 3-Oxoacyl-[acyl-carrier protein] + CO2 + Acyl-carrier protein (R02768, EC 2.3.1.41). Catalysed by 3-oxoacyl-[acyl-carrier-protein] synthase I: PFY09_11355.
- 3-Oxoacyl-[acyl-carrier protein] <=> (3R)-3-Hydroxyacyl-[acyl-carrier protein]. (3R)-3-Hydroxyacyl-[acyl-carrier protein] + NADP+ <=> 3-Oxoacyl-[acyl-carrier protein] + NADPH + H+ (R02767, EC 1.1.1.100). Catalysed by 3-oxoacyl-[acyl-carrier protein] reductase: fabG.
- Hexadecanoyl-[acp] + Malonyl-[acyl-carrier protein] => 3-Oxostearoyl-[acp]. Hexadecanoyl-[acp] + Malonyl-[acyl-carrier protein] <=> 3-Oxostearoyl-[acp] + Acyl-carrier protein + CO2 (R07762, EC 2.3.1.41). Catalysed by 3-oxoacyl-[acyl-carrier-protein] synthase I: PFY09_11355.
- 3-Oxostearoyl-[acp] <=> (3R)-3-Hydroxyoctadecanoyl-[acyl-carrier protein]. 3-Oxostearoyl-[acp] + NADPH + H+ <=> (3R)-3-Hydroxyoctadecanoyl-[acyl-carrier protein] + NADP+ (R07763, EC 1.1.1.100). Catalysed by 3-oxoacyl-[acyl-carrier protein] reductase: fabG.
- Octadecanoyl-[acyl-carrier protein] => Oleoyl-[acyl-carrier protein]. Octadecanoyl-[acyl-carrier protein] + 2 Reduced ferredoxin + Oxygen + 2 H+ <=> Oleoyl-[acyl-carrier protein] + 2 Oxidized ferredoxin + 2 H2O (R03370, EC 1.14.19.2). Catalysed by acyl-[acyl-carrier protein] desaturase: PFY09_01695.
- Hexadecanoyl-[acp] => Hexadecenoyl-[acyl-carrier protein]. Hexadecanoyl-[acp] + 2 Reduced ferredoxin + Oxygen + 2 H+ <=> Hexadecenoyl-[acyl-carrier protein] + 2 Oxidized ferredoxin + 2 H2O (R08161, EC 1.14.19.2). Catalysed by acyl-[acyl-carrier protein] desaturase: PFY09_01695.
- Long-chain fatty acid => Long-chain acyl-CoA. ATP + Long-chain fatty acid + CoA <=> AMP + Diphosphate + Long-chain acyl-CoA (R00390, EC 6.2.1.3). Catalysed by long-chain-fatty-acid---CoA ligase: PFY09_19675.

Modules complete in this genome
- beta-Oxidation, acyl-CoA synthesis (M00086)
- Fatty acid biosynthesis, elongation (M00083)
